ADP-L-glycero-beta-D-manno-heptose biosynthesis in Akkermansia muciniphila ATCC BAA-835

Class: Nucleotide-sugar biosynthesis. Proteins placed by automatic annotation (unreviewed entries).

Sub-pathway: ADP-L-glycero-beta-D-manno-heptose from D-glycero-beta-D-manno-heptose 7-phosphate
Step 3 of 4: D-glycero-beta-D-manno-heptose 1-phosphate adenylyltransferase (EC 2.7.7.70); D-glycero-beta-D-manno-heptose-7-phosphate kinase (EC 2.7.1.167). Genes: hldE (Amuc_0415, B2UNE1)
  D-glycero-beta-D-manno-heptose 1-phosphate + ATP + H(+) = ADP-D-glycero-beta-D-manno-heptose + diphosphate [RHEA:27465]
  D-glycero-beta-D-manno-heptose 7-phosphate + ATP = D-glycero-beta-D-manno-heptose 1,7-bisphosphate + ADP + H(+) [RHEA:27473]
Step 4 of 4: ADP-glyceromanno-heptose 6-epimerase (EC 5.1.3.20). Genes: hldD (Amuc_0756, B2UQ57)
  ADP-D-glycero-beta-D-manno-heptose = ADP-L-glycero-beta-D-manno-heptose [RHEA:17577]
